Phosphonate and phosphinate metabolism - Clostridium gasigenes
KEGG pathway cgas00440
Organism: Clostridium gasigenes (Prokaryotes > Bacteria > Clostridia > Clostridium)
The steps and any description are KEGG's general ones. This genome's genes are matched to them by orthology.
Class: Metabolism > Metabolism of other amino acids

Reactions
- Phosphonoacetaldehyde => Acetaldehyde. Phosphonoacetaldehyde + H2O <=> Acetaldehyde + Orthophosphate (R00747, EC 3.11.1.1). Catalysed by phosphonoacetaldehyde hydrolase: J1C67_18930.
- 2-Aminoethylphosphonate => Phosphonoacetaldehyde. 2-Aminoethylphosphonate + Pyruvate <=> Phosphonoacetaldehyde + L-Alanine (R04152, EC 2.6.1.37). Catalysed by 2-aminoethylphosphonate-pyruvate transaminase: phnW (J1C67_18935).
